Polyprenyl Metabolism in Mycobacterium brumae
Subsystem of EMBL GEMs Mycobacterium brumae, a genome-scale metabolic model of Mycobacterium brumae. It holds 4 reactions and 1 gene.
The model file names no subsystems; reactions are grouped by the subsystem or pathway that their identifiers have in BiGG, VMH, KEGG or MetaCyc, so a group may be only a fragment of its pathway.

reaction | equation | compartment | EC | gene rule | PMID
DCPDPS | Farnesyl diphosphate + 7 Isopentenyl diphosphate -> 7 Diphosphate + (E,E,E,E,E,E,E,Z,Z) Decaprenyl diphosphate | cytosol | - | - | -
UDPDPS2 | Isopentenyl diphosphate + (E,E,E,E,E,E,E,Z,Z) Decaprenyl diphosphate -> Diphosphate + Undecaprenyl diphosphate | cytosol | - | WP_090592548.1 | -
DPPS: Decaprenyl synthase | Farnesyl diphosphate + 7 Isopentenyl diphosphate -> 7 Diphosphate + All trans Decaprenyl diphosphate | cytosol | 2.5.1.91 | - | -
UDPDPS: Undecaprenyl-diphosphate synthase | Isopentenyl diphosphate + All trans Decaprenyl diphosphate -> Diphosphate + Undecaprenyl diphosphate | cytosol | - | WP_090592548.1 | -